AGORA2 Leclercia adecarboxylata ATCC 23216 NBRC 102595: Tetrahydrobiopterin metabolism
Organism: Leclercia adecarboxylata ATCC 23216 NBRC 102595
3 reactions and 2 genes.
Reactions are grouped by the subsystem they have in other AGORA2 strains.

- 6,7-dihydrobiopterin + H+ + NADH -> NAD+ + 5,6,7,8-tetrahydrobiopterin in the cytoplasm. 6, 7-Dihydropteridine Reductase (EC 1.5.1.34), encoded by GLAD_RS05840.
- GTP + H2O -> 7,8-dihydroneopterin 3-triphosphate(4-) + Formate + H+ in the cytoplasm. GTP Cyclohydrolase I (EC 3.5.4.16), encoded by GLAD_RS18165.
- 6,7-dihydrobiopterin + H+ + NADPH -> NADP+ + 5,6,7,8-tetrahydrobiopterin in the cytoplasm. NADPH:6, 7-Dihydropteridine Oxidoreductase Ec:1.5.1.34, encoded by GLAD_RS05840.